# D-Amino acid metabolism - Pectobacterium polaris
KEGG pathway ppoa00470
Organism: Pectobacterium polaris (Prokaryotes > Bacteria > Enterobacteria > Pectobacterium)
The steps and any description are KEGG's general ones. This genome's genes are matched to them by orthology.
Only part of this genome's gene assignments is listed here.
Class: Metabolism > Metabolism of other amino acids

Reactions
* D-Ornithine <=> 5-Amino-2-oxopentanoic acid. D-Ornithine + 2-Oxo acid <=> 5-Amino-2-oxopentanoic acid + D-Amino acid (R02459, EC 2.6.1.21). Catalysed by D-alanine transaminase: BJK05_09585.
* D-Arginine <=> 5-Guanidino-2-oxopentanoate. D-Arginine + 2-Oxo acid <=> 5-Guanidino-2-oxopentanoate + D-Amino acid (R02924, EC 2.6.1.21). Catalysed by D-alanine transaminase: BJK05_09585.
* L-Arginine <=> D-Arginine (R00567, EC 5.1.1.10). Catalysed by amino-acid racemase: BJK05_01000.
* L-Alanine <=> D-Alanine (R00401, EC 5.1.1.1). Catalysed by alanine racemase: BJK05_12430.
* D-Alanine <=> Pyruvate. D-Alanine + 2-Oxoglutarate <=> Pyruvate + D-Glutamate (R01148, EC 2.6.1.21). Catalysed by D-alanine transaminase: BJK05_09585.
* D-Alanine => D-Alanyl-D-alanine. ATP + 2 D-Alanine <=> ADP + Orthophosphate + D-Alanyl-D-alanine (R01150, EC 6.3.2.4). Catalysed by D-alanine-D-alanine ligase: ddl (BJK05_12985).
* D-Alanine <=> Pyruvate. D-Amino acid + Pyruvate <=> 2-Oxo acid + D-Alanine (R01344, EC 2.6.1.21). Catalysed by D-alanine transaminase: BJK05_09585.
* D-Alanine => O-D-Alanyl-poly(ribitol phosphate). ATP + D-Alanine + Poly(ribitol phosphate) <=> AMP + Diphosphate + O-D-Alanyl-poly(ribitol phosphate) (R02718, EC 6.1.1.13). Catalysed by D-alanine--poly(phosphoribitol) ligase subunit 1: BJK05_09660; D-alanine--poly(phosphoribitol) ligase subunit 2: BJK05_09655.
* L-Aspartate <=> D-Aspartate (R00491, EC 5.1.1.13). Catalysed by aspartate racemase: BJK05_02140, BJK05_02260.
* L-Glutamine <=> D-Glutamine (R00579, EC 5.1.1.10). Catalysed by amino-acid racemase: BJK05_01000.
* D-Glutamate => UDP-N-acetylmuramoyl-L-alanyl-D-glutamate. ATP + UDP-N-acetylmuramoyl-L-alanine + D-Glutamate <=> ADP + Orthophosphate + UDP-N-acetylmuramoyl-L-alanyl-D-glutamate (R02783, EC 6.3.2.9). Catalysed by UDP-N-acetylmuramoylalanine--D-glutamate ligase: murD (BJK05_13005).
* N-Acetyl-D-glutamate <=> N-Acetyl-L-glutamate (R13097, EC 5.1.1.25). Catalysed by L-Ala-D/L-Glu epimerase / N-acetyl-D-glutamate racemase: BJK05_09580, BJK05_17255.
* L-Glutamate <=> D-Glutamate (R00260, EC 5.1.1.3). Catalysed by glutamate racemase: BJK05_15230.
* L-Serine <=> D-Serine (R00589, EC 5.1.1.10). Catalysed by amino-acid racemase: BJK05_01000.
* L-Ornithine <=> D-Ornithine (R00672, EC 5.1.1.10). Catalysed by amino-acid racemase: BJK05_01000.
* D-Phenylalanine => Phenylpyruvate. D-Phenylalanine + H2O + Quinone <=> Phenylpyruvate + Ammonia + Hydroquinone (R01374, EC 1.4.5.1). Catalysed by D-amino-acid dehydrogenase: BJK05_04800.
* D-Phenylalanine <=> Phenylpyruvate. D-Phenylalanine + 2-Oxoglutarate <=> Phenylpyruvate + D-Glutamate (R01582, EC 2.6.1.21). Catalysed by D-alanine transaminase: BJK05_09585.
* L-Cysteine <=> D-Cysteine (R00903, EC 5.1.1.10). Catalysed by amino-acid racemase: BJK05_01000.
* LL-2,6-Diaminoheptanedioate <=> meso-2,6-Diaminoheptanedioate (R02735, EC 5.1.1.7). Catalysed by diaminopimelate epimerase: BJK05_14885.
* meso-2,6-Diaminoheptanedioate => L-Lysine. meso-2,6-Diaminoheptanedioate <=> L-Lysine + CO2 (R00451, EC 4.1.1.20). Catalysed by diaminopimelate decarboxylase: BJK05_12345, BJK05_14530.
* L-Lysine <=> D-Lysine (R00460, EC 5.1.1.10). Catalysed by amino-acid racemase: BJK05_01000.
* D-Lysine => 6-Amino-2-oxohexanoate. D-Lysine + 2-Oxo acid <=> 6-Amino-2-oxohexanoate + D-Amino acid (R02851, EC 2.6.1.21). Catalysed by D-alanine transaminase: BJK05_09585.
